Gluconeogenesis in Neolecta irregularis DAH-3

Class: Carbohydrate biosynthesis. Proteins placed by automatic annotation (unreviewed entries).

Member: triose-phosphate isomerase (EC 5.3.1.1). Genes: NEOLI_000165 (A0A1U7LTX1)
  D-glyceraldehyde 3-phosphate = dihydroxyacetone phosphate [RHEA:18585]
Member: phosphoenolpyruvate carboxykinase (ATP) (EC 4.1.1.49). Genes: NEOLI_000679 (A0A1U7LW27)
  oxaloacetate + ATP = phosphoenolpyruvate + ADP + CO2 [RHEA:18617]
Member: pyruvate carboxylase (EC 6.4.1.1). Genes: NEOLI_002055 (A0A1U7LPU1)
  hydrogencarbonate + pyruvate + ATP = oxaloacetate + ADP + phosphate + H(+) [RHEA:20844]
